MapMan bin: Protein homeostasis > ubiquitin-proteasome system > 26S proteasome > 19S regulatory particle > non-ATPase components > regulatory component RPN3
Species: Brassica napus
Database: MapMan bin assignment (PLAZA 5.0)
Identifier: 19.2.5.2.2.3
Parent bin: Protein homeostasis > ubiquitin-proteasome system > 26S proteasome > 19S regulatory particle > non-ATPase components

Genes assigned to this bin (4):
C08p20020, C07p23180, A07p41500, C06p49910
